MapMan bin: RNA processing > RNA modification > mRNA polyadenylation
Species: Chenopodium quinoa
Database: MapMan bin assignment (MapMan store resource 546)
Identifier: 16.2.2
Parent bin: RNA processing > RNA modification
Child terms with annotated genes: RNA processing > RNA modification > mRNA polyadenylation > poly(A) RNA polymerase activity (19); RNA processing > RNA modification > mRNA polyadenylation > Cleavage and Polyadenylation Specificity Factor (CPSF) complex (27); RNA processing > RNA modification > mRNA polyadenylation > Cleavage Stimulatory Factor (CstF) complex (9); RNA processing > RNA modification > mRNA polyadenylation > Cleavage Factor I (CF-Im) complex (10); RNA processing > RNA modification > mRNA polyadenylation > Cleavage Factor II (CF-IIm) complex (7)

RNA processing > RNA modification > mRNA polyadenylation > poly(A) RNA polymerase activity (19):
aur62030430-ra aur62030286-ra aur62005098-ra aur62022222-ra aur62003821-ra aur62001984-ra aur62043622-ra aur62013153-ra aur62005731-ra aur62028830-ra aur62016239-ra aur62031935-ra aur62018376-ra aur62010469-ra aur62009223-ra aur62040222-ra aur62042618-ra aur62032782-ra aur62010156-ra

RNA processing > RNA modification > mRNA polyadenylation > Cleavage and Polyadenylation Specificity Factor (CPSF) complex (27):
aur62010455-ra, aur62030459-ra, aur62043250-ra, aur62036432-ra, aur62039744-ra, aur62020988-ra, aur62007108-ra, aur62035037-ra, aur62042460-ra, aur62026878-ra, aur62037193-ra, aur62015961-ra, aur62016494-ra, aur62037187-ra, aur62035396-ra, aur62035395-ra, aur62017076-ra, aur62041883-ra, aur62011671-ra, aur62016090-ra, aur62019970-ra, aur62021167-ra, aur62010473-ra, aur62043838-ra, aur62018445-ra,
aur62043836-ra, aur62042032-ra

RNA processing > RNA modification > mRNA polyadenylation > Cleavage Stimulatory Factor (CstF) complex (9):
aur62008463-ra, aur62021632-ra, aur62022307-ra, aur62032115-ra, aur62034933-ra, aur62036481-ra, aur62037093-ra, aur62038115-ra, aur62039658-ra

RNA processing > RNA modification > mRNA polyadenylation > Cleavage Factor I (CF-Im) complex (10):
- aur62004322-ra
- aur62005526-ra
- aur62015993-ra
- aur62017098-ra
- aur62021200-ra
- aur62024211-ra
- aur62025112-ra
- aur62029018-ra
- aur62033322-ra
- aur62033337-ra

RNA processing > RNA modification > mRNA polyadenylation > Cleavage Factor II (CF-IIm) complex (7):
aur62031643-ra, aur62012664-ra, aur62041422-ra, aur62033577-ra, aur62021990-ra, aur62038875-ra, aur62010753-ra
